Organism: Campylobacter curvus 525.92. Proteins placed by automatic annotation (unreviewed entries).

Sub-pathway: L-histidine from 5-phospho-alpha-D-ribose 1-diphosphate
Step 3 of 9: phosphoribosyl-AMP cyclohydrolase (EC 3.5.4.19); phosphoribosyl-ATP diphosphatase (EC 3.6.1.31). Genes: hisI (CCV52592_0853, A7GWD6)
  1-(5-phospho-beta-D-ribosyl)-5'-AMP + H2O = 1-(5-phospho-beta-D-ribosyl)-5-[(5-phospho-beta-D-ribosylamino)methylideneamino]imidazole-4-carboxamide [RHEA:20049]
  1-(5-phospho-beta-D-ribosyl)-ATP + H2O = 1-(5-phospho-beta-D-ribosyl)-5'-AMP + diphosphate + H(+) [RHEA:22828]
Step 5 of 9: imidazole glycerol-phosphate synthase (EC 4.3.2.10); glutaminase (EC 3.5.1.2). Genes: hisH (CCV52592_1200, A7GWX8)
  5-[(5-phospho-1-deoxy-D-ribulos-1-ylimino)methylamino]-1-(5-phospho-beta-D-ribosyl)imidazole-4-carboxamide + L-glutamine = D-erythro-1-(imidazol-4-yl)glycerol 3-phosphate + 5-amino-1-(5-phospho-beta-D-ribosyl)imidazole-4-carboxamide + L-glutamate + H(+) [RHEA:24793]
  L-glutamine + H2O = L-glutamate + NH4(+) [RHEA:15889]
Step 8 of 9: histidinol-phosphatase (EC 3.1.3.15). Genes: hisJ (CCV52592_0277, A7GZC6)
  L-histidinol phosphate + H2O = L-histidinol + phosphate [RHEA:14465]
Step 9 of 9: histidinol dehydrogenase (EC 1.1.1.23). Genes: hisD (CCV52592_0109, A7GXX9)
  L-histidinol + 2 NAD(+) + H2O = L-histidine + 2 NADH + 3 H(+) [RHEA:20641]

Pathway: L-histidine biosynthesis (amino-acid biosynthesis) in Campylobacter curvus 525.92.
